A KEGG organism pathway
Organism: Pyxidicoccus parkwayensis (Prokaryotes > Bacteria > Myxococcota > Pyxidicoccus)
The steps and any description are KEGG's general ones. This genome's genes are matched to them by orthology.
Only part of this genome's gene assignments is listed here.

## Genes
  ribA (JY651_11375): GTP cyclohydrolase II [K01497; EC 3.5.4.25]
  JY651_21950: long-chain fatty acid--CoA ligase [K01897; EC 6.2.1.3]
  JY651_23190: acyl--CoA ligase [K01897; EC 6.2.1.3]
  JY651_47075: ABC transporter ATP-binding protein [K01995]
  secA (JY651_04760): preprotein translocase subunit SecA [K03070; EC 7.4.2.8]
  secE (JY651_21305): preprotein translocase subunit SecE [K03073]
  secG (JY651_23020): preprotein translocase subunit SecG [K03075]
  secY (JY651_19275): preprotein translocase subunit SecY [K03076]
  ffh (JY651_07400): signal recognition particle subunit SRP54 [K03106; EC 3.6.5.4]
  ftsY (JY651_02640): fused signal recognition particle receptor [K03110]
  yajC (JY651_08680): preprotein translocase subunit YajC [K03210]
  yidC (JY651_40905): YidC/Oxa1 family membrane protein insertase [K03217]
  ribD (JY651_08290): diaminohydroxyphosphoribosylaminopyrimidine deaminase / 5-amino-6-(5-phosphoribosylamino)uracil reductase [K11752; EC 3.5.4.26, 1.1.1.193]

The pathway described above: Quorum sensing - Pyxidicoccus parkwayensis
KEGG pathway ppak02024
Class: Cellular Processes > Cellular community - prokaryotes
